DTMP biosynthesis via salvage pathway in Vibrio gigantis

Class: Pyrimidine metabolism. Proteins placed by automatic annotation (unreviewed entries).

Sub-pathway: dTMP from thymine
Step 1 of 2: thymidine phosphorylase (EC 2.4.2.4); pyrimidine-nucleoside phosphorylase (EC 2.4.2.2). Genes: deoA (F4W18_12640, A0A5M9P0N9)
  thymidine + phosphate = 2-deoxy-alpha-D-ribose 1-phosphate + thymine [RHEA:16037]
